L-valine degradation in Nicotiana sylvestris

Class: Amino-acid degradation. Proteins placed by automatic annotation (unreviewed entries).

Member: 3-hydroxyisobutyrate dehydrogenase (EC 1.1.1.31). Genes: LOC104211935 (A0A1U7UTJ2)
  3-hydroxy-2-methylpropanoate + NAD(+) = 2-methyl-3-oxopropanoate + NADH + H(+) [RHEA:17681]
